Organism: Barnesiella viscericola DSM 18177. Proteins placed by automatic annotation (unreviewed entries).

Sub-pathway: lipid IV(A) from (3R)-3-hydroxytetradecanoyl-[acyl-carrier-protein] and UDP-N-acetyl-alpha-D-glucosamine
Step 2 of 6: UDP-3-O-acyl-N-acetylglucosamine deacetylase (EC 3.5.1.108); 3-hydroxyacyl-[acyl-carrier-protein] dehydratase (EC 4.2.1.59). Genes: fabZ (BARVI_00980, W0ERE3)
  a UDP-3-O-[(3R)-3-hydroxyacyl]-N-acetyl-alpha-D-glucosamine + H2O = a UDP-3-O-[(3R)-3-hydroxyacyl]-alpha-D-glucosamine + acetate [RHEA:67816]
  a (3R)-hydroxyacyl-[ACP] = a (2E)-enoyl-[ACP] + H2O [RHEA:13097]
Step 6 of 6: tetraacyldisaccharide 4'-kinase (EC 2.7.1.130). Genes: lpxK (BARVI_03455, W0ES47)
  a lipid A disaccharide + ATP = a lipid IVA + ADP + H(+) [RHEA:67840]

Pathway: lipid IV(A) biosynthesis (glycolipid biosynthesis) in Barnesiella viscericola DSM 18177.
